2707299.3 (emmamglass/ProbioticsAndWomensHealth): beta-Alanine metabolism
Organism: Adlercreutzia hattorii
5 reactions and 9 genes.
The model file names no subsystems; reactions are grouped by the subsystem or pathway that their identifiers have in BiGG, VMH, KEGG or MetaCyc, so a group may be only a fragment of its pathway.
The model names genes by KEGG entries, such as cps:CPS_3156. These are probably homologs, not this organism's own genes.

reaction | equation | compartment | EC | gene rule | PMID
rxn32064_c: 3-Hydroxypropionyl-CoA hydro-lyase | 3-Hydroxypropanoyl-CoA ⇌ Acrylyl-CoA + H2O | cytosol | 4.2.1.116, 4.2.1.17 | cps:CPS_3156 or mphl:MPHLCCUG_01533 | -
rxn32155_c: Propanoyl-Coa:(Acceptor) 2,3-Oxidoreductase | Acrylyl-CoA + FADH2 → FAD + Propionyl-CoA | cytosol | 1.3.99.3 | bts:Btus_1728 or hah:Halar_1472 or bsol:FSW04_22450 or aeq:AEQU_0943 | -
rxn00346_c: L-Aspartate 1-Carboxy-Lyase (Beta-Alanine-Forming) | L-Aspartate + H+ → beta-Alanine + CO2 | cytosol | 4.1.1.11, 4.1.1.15 | aeq:AEQU_0810 | -
rxn35352_c: Pantoate:Beta-Alanine Ligase (Amp-Forming) | beta-Alanine + Pantoate + ATP → PAN + PPi + AMP + 2 H+ | cytosol | 6.3.2.1 | aeq:AEQU_0809 | -
rxn31895_c: 3-aminopropanal:NAD+ oxidoreductase | 3-Aminopropanal + H2O + NAD ⇌ NADH + 2 H+ + beta-Alanine | cytosol | 1.2.1.-, 1.2.1.19, 1.2.1.3 | aeq:AEQU_0088 | -